Gut microbiome atlas model msp_0291: Valine, leucine and isoleucine biosynthesis
Organism: unclassified Ruminococcaceae (metagenomic species pangenome msp_0291)
13 reactions.
The model file names no subsystems; reactions are grouped by the subsystem or pathway that their identifiers have in BiGG, VMH, KEGG or MetaCyc, so a group may be only a fragment of its pathway.

1. rxn00735, EC 1.1.1.85
   NADH + CO2 + 2-Oxobutyrate ⇌ NAD + D-erythro-3-Methylmalate  (cytosol)

2. rxn02751
   H2O + Citraconate ⇌ D-erythro-3-Methylmalate  (cytosol)

3. 3-Carboxy-3-hydroxy-4-methylpentanoate 3-methyl-2-oxobutanoate-lyase (rxn00902), EC 2.3.3.13, 4.1.3.12
   H2O + Acetyl-CoA + 3-Methyl-2-oxobutanoate → CoA + H+ + 2-Isopropylmalate  (cytosol)

4. 2-Isopropylmalate hydro-lyase (rxn02789), EC 4.2.1.33
   2-Isopropylmalate ⇌ H2O + 2-Isopropylmaleate  (cytosol)

5. 3-Isopropylmalate hydro-lyase (rxn02811), EC 4.2.1.33
   3-Isopropylmalate ⇌ H2O + 2-Isopropylmaleate  (cytosol)

6. (R)-2-Methylmalate hydro-lyase (rxn02749), EC 4.2.1.35
   D-Citramalate ⇌ H2O + Citraconate  (cytosol)

7. 3-Isopropylmalate:NAD+ oxidoreductase (rxn03062), EC 1.1.1.85
   NAD + 3-Isopropylmalate ⇌ NADH + H+ + 2-isopropyl-3-oxosuccinate  (cytosol)

8. (R)-2,3-Dihydroxy-3-methylbutanoate:NADP+ oxidoreductase (rxn03068), EC 1.1.1.86
   NADPH + H+ + 2-Oxo-3-hydroxyisovalerate → NADP + 2,3-Dihydroxy-isovalerate  (cytosol)

9. 2-aceto-2-hydroxybutanoate synthase (rxn08043), EC 4.1.3.18
   Pyruvate + H+ + 2-Oxobutyrate → CO2 + 2-Aceto-2-hydroxybutanoate  (cytosol)

10. (S)-2-Aceto-2-hydroxybutanoate:NADP+ oxidoreductase (isomerizing) (rxn03436), EC 1.1.1.86, 5.4.99.3
   2-Aceto-2-hydroxybutanoate ⇌ (R)-3-Hydroxy-3-methyl-2-oxopentanoate  (cytosol)

11. (R)-2,3-Dihydroxy-3-methylpentanoate:NADP+ oxidoreductase (rxn03435), EC 1.1.1.86
   NADPH + H+ + (R)-3-Hydroxy-3-methyl-2-oxopentanoate → NADP + 2,3-Dihydroxy-3-methylvalerate  (cytosol)

12. (R)-2,3-Dihydroxy-3-methylpentanoate hydro-lyase (rxn03437), EC 4.2.1.9
   2,3-Dihydroxy-3-methylvalerate → H2O + 3MOP  (cytosol)

13. L-Isoleucine:NAD+ oxidoreductase(deaminating) (rxn01573), EC 1.4.1.9
   NADH + NH3 + H+ + 3MOP → H2O + NAD + L-Isoleucine  (cytosol)